Exopolysaccharide biosynthesis - Microbacterium resistens
KEGG pathway mrn00543
Organism: Microbacterium resistens (Prokaryotes > Bacteria > Actinomycetota > Microbacterium)
Genes are placed on KEGG's reference pathway by orthology. The organism may not use every step.
Class: Metabolism > Glycan biosynthesis and metabolism

[Genes]
- K8F61_07350: undecaprenyl/decaprenyl-phosphate alpha-N-acetylglucosaminyl 1-phosphate transferase [K02851; EC 2.7.8.33, 2.7.8.35]
- cysE (K8F61_07370): serine O-acetyltransferase [K00640; EC 2.3.1.30]
- K8F61_11275: glycosyl transferase [K13658; EC 2.4.1.251]
- K8F61_17475: hypothetical protein [K13658; EC 2.4.1.251]
- K8F61_01540: glycosyltransferase family 2 protein [K16557; EC 2.4.-.-]
